Organism: Carica papaya
Source: MapMan bin assignment (PLAZA 5.0)

Genes assigned to this bin (3):
- Cpa.g.sc25.103
- Cpa.g.sc165.24
- Cpa.g.sc832.3

MapMan bin: Vesicle trafficking > endocytic trafficking > ESCRT-mediated sorting > ESCRT-III complex > component VPS2/CHMP2
Identifier: 22.4.1.3.3
Parent bin: Vesicle trafficking > endocytic trafficking > ESCRT-mediated sorting > ESCRT-III complex
